Myo-inositol biosynthesis in Cariama cristata

Class: Polyol metabolism. Proteins placed by automatic annotation (unreviewed entries).

Sub-pathway: myo-inositol from D-glucose 6-phosphate
Step 2 of 2: inositol-phosphate phosphatase (EC 3.1.3.25). Genes: N322_03786 (A0A091LY14)
  a myo-inositol phosphate + H2O = myo-inositol + phosphate [RHEA:24056]
